Organism: Arabidopsis thaliana
Source: MapMan bin assignment (Mercator4 X4, Ensembl Plants 39)

Genes assigned to this bin (2):
- AT1G70820 (phosphoglucomutase, putative / glucose phosphomutase)
- AT5G17530 (phosphoglucosamine mutase family protein)

MapMan bin: Carbohydrate metabolism > mannose metabolism > phosphomannomutase
Identifier: 3.6.2
Parent bin: Carbohydrate metabolism > mannose metabolism
